Glycerol degradation via glycerol kinase pathway in Aureobasidium namibiae CBS 147.97

Class: Polyol metabolism. Proteins placed by automatic annotation (unreviewed entries).

Other members. Genes: M436DRAFT_83917 (A0A074WME1), M436DRAFT_45228 (A0A074WQF1)
